Chromatin organisation > post-translational histone modification > histone deacetylation > HD1 histone deacetylase family > class-I histone deacetylase activities > HDA9-PWR deacetylation complex
Triticum dicoccoides, MapMan bin assignment (PLAZA 5.0)

Identifier: 12.3.2.1.1.1
Parent bin: Chromatin organisation > post-translational histone modification > histone deacetylation > HD1 histone deacetylase family > class-I histone deacetylase activities
Child terms with annotated genes: Chromatin organisation > post-translational histone modification > histone deacetylation > HD1 histone deacetylase family > class-I histone deacetylase activities > HDA9-PWR deacetylation complex > component PWR (2); Chromatin organisation > post-translational histone modification > histone deacetylation > HD1 histone deacetylase family > class-I histone deacetylase activities > HDA9-PWR deacetylation complex > component HOS15 (2)

Chromatin organisation > post-translational histone modification > histone deacetylation > HD1 histone deacetylase family > class-I histone deacetylase activities > HDA9-PWR deacetylation complex > component PWR (2):
- LOC119322331 (uncharacterized LOC119322331)
- TRIDC1AG009380

Chromatin organisation > post-translational histone modification > histone deacetylation > HD1 histone deacetylase family > class-I histone deacetylase activities > HDA9-PWR deacetylation complex > component HOS15 (2):
- TRIDC2AG031220
- LOC119363613 (WD40 repeat-containing protein HOS15-like)
